Glyoxylate and dicarboxylate metabolism in Brachybacterium phenoliresistens W13A50
Subsystem of EMBL GEMs Brachybacterium phenoliresistens W13A50, a genome-scale metabolic model of Brachybacterium phenoliresistens W13A50. It holds 3 reactions and 4 genes.
The model file names no subsystems; reactions are grouped by the subsystem or pathway that their identifiers have in BiGG, VMH, KEGG or MetaCyc, so a group may be only a fragment of its pathway.

- Glycolate + O2 -> Glyoxylate + Hydrogen peroxide in the cytosol. Glycolate oxidase (EC 1.1.3.15), encoded by WP_038374242.1 or WP_084148652.1.
- Glyoxylate + H2O + NAD+ -> 2 H+ + NADH + Oxalate in the cytosol. Glyoxylate oxidase, encoded by WP_038374216.1.
- Glycine + H2O + O2 -> Glyoxylate + Hydrogen peroxide + Ammonium in the cytosol. Glycine oxidase (EC 1.4.3.19, 1.4.3.3), encoded by WP_038373504.1.